AMP biosynthesis via de novo pathway in Ophiostoma piceae UAMH 11346

Class: Purine metabolism. Proteins placed by automatic annotation (unreviewed entries).

Sub-pathway: AMP from IMP
Step 1 of 2: adenylosuccinate synthase (EC 6.3.4.4). Genes: F503_04139 (S3C6W8)
  IMP + L-aspartate + GTP = N(6)-(1,2-dicarboxyethyl)-AMP + GDP + phosphate + 2 H(+) [RHEA:15753]
Step 2 of 2: adenylosuccinate lyase (EC 4.3.2.2). Genes: F503_01774 (S3BRI1)
  (2S)-2-[5-amino-1-(5-phospho-beta-D-ribosyl)imidazole-4-carboxamido]succinate = 5-amino-1-(5-phospho-beta-D-ribosyl)imidazole-4-carboxamide + fumarate [RHEA:23920]
  N(6)-(1,2-dicarboxyethyl)-AMP = fumarate + AMP [RHEA:16853]
